Organism: Alloyangia pacifica. Proteins placed by automatic annotation (unreviewed entries).

Sub-pathway: phosphatidylglycerol from CDP-diacylglycerol
Step 2 of 2: phosphatidylglycerophosphatase (EC 3.1.3.27). Genes: SAMN04488050_101366 (A0A1I6P7S5)
  a 1,2-diacyl-sn-glycero-3-phospho-(1'-sn-glycero-3'-phosphate) + H2O = a 1,2-diacyl-sn-glycero-3-phospho-(1'-sn-glycerol) + phosphate [RHEA:33751]

Pathway: phosphatidylglycerol biosynthesis (phospholipid metabolism) in Alloyangia pacifica.
